EMBL GEMs Streptomyces thermoautotrophicus UBT1: 4 hydroxyphenylacetate catabolism
Organism: Streptomyces thermoautotrophicus UBT1
3 reactions and 2 genes.
The model file names no subsystems; reactions are grouped by the subsystem or pathway that their identifiers have in BiGG, VMH, KEGG or MetaCyc, so a group may be only a fragment of its pathway.

reaction | equation | compartment | EC | gene rule | PMID
4 hydroxyphenylacetate 3 monooxygenase FADH2 | FADH2 + O2 + 4-Hydroxyphenylacetate → FAD + H2O + 3-4-Dihydroxyphenylacetate | cytosol | 1.14.14.9 | - | -
3 4 dihydroxyphenylacetate 2 3 dioxygenase | O2 + 3-4-Dihydroxyphenylacetate → H+ + 2-Hydroxy-5-carboxymethylmuconate-Semialdehyde | cytosol | 1.13.11.15 | - | -
5 carboxy 2 oxohept 3 enedioate decarboxylation | H+ + 5-Carboxy-2-oxohept-3-enedioate → CO2 + 2-Hydroxyhepta-2-4-dienedioate | cytosol | - | WP_066885306.1 or WP_066886858.1 | -